Organism: Cucumis sativus
Source: MapMan bin assignment (MapMan store resource 536)

Genes assigned to this bin (1):
- csav3_3g006700

MapMan bin: RNA biosynthesis > RNA polymerase II-dependent transcription > transcription initiation > SNAP snRNA transcription factor complex > component SNAPC4
Identifier: 15.3.3.7.3
Parent bin: RNA biosynthesis > RNA polymerase II-dependent transcription > transcription initiation > SNAP snRNA transcription factor complex
